Organism: Bacillus mesophilum. Proteins placed by automatic annotation (unreviewed entries).

Member: D-alanine--D-alanine ligase (EC 6.3.2.4). Genes: ddl (F7732_18200, A0A7V7RJ39), vanG (F7732_15415, A0A7V7RJP1)
  2 D-alanine + ATP = D-alanyl-D-alanine + ADP + phosphate + H(+) [RHEA:11224]
Member: UDP-N-acetylmuramate dehydrogenase (EC 1.3.1.98). Genes: murB (F7732_01780, A0A7V7RPR8)
  UDP-N-acetyl-alpha-D-muramate + NADP(+) = UDP-N-acetyl-3-O-(1-carboxyvinyl)-alpha-D-glucosamine + NADPH + H(+) [RHEA:12248]
Member: glutamate racemase (EC 5.1.1.3). Genes: racE (F7732_08700, A0A7V7RNM6)
  L-glutamate = D-glutamate [RHEA:12813]
Member: UDP-N-acetylmuramoyl-L-alanine--D-glutamate ligase (EC 6.3.2.9). Genes: murD (F7732_01765, A0A7V7RPQ5)
  UDP-N-acetyl-alpha-D-muramoyl-L-alanine + D-glutamate + ATP = UDP-N-acetyl-alpha-D-muramoyl-L-alanyl-D-glutamate + ADP + phosphate + H(+) [RHEA:16429]
Member: UDP-N-acetylglucosamine 1-carboxyvinyltransferase (EC 2.5.1.7). Genes: murA (F7732_10340, A0A7V7RL61), murA (F7732_10520, A0A7V7RL80)
  phosphoenolpyruvate + UDP-N-acetyl-alpha-D-glucosamine = UDP-N-acetyl-3-O-(1-carboxyvinyl)-alpha-D-glucosamine + phosphate [RHEA:18681]
Member: UDP-N-acetylmuramate--L-alanine ligase (EC 6.3.2.8). Genes: murC (F7732_09655, A0A7V7RP40)
  UDP-N-acetyl-alpha-D-muramate + L-alanine + ATP = UDP-N-acetyl-alpha-D-muramoyl-L-alanine + ADP + phosphate + H(+) [RHEA:23372]
Member: UDP-N-acetylmuramoyl-L-alanyl-D-glutamate--2,6-diaminopimelate ligase (EC 6.3.2.13). Genes: murE (F7732_01750, A0A7V7UX78)
  UDP-N-acetyl-alpha-D-muramoyl-L-alanyl-D-glutamate + meso-2,6-diaminopimelate + ATP = UDP-N-acetyl-alpha-D-muramoyl-L-alanyl-gamma-D-glutamyl-meso-2,6-diaminopimelate + ADP + phosphate + H(+) [RHEA:23676]
Member: UDP-N-acetylmuramoyl-tripeptide--D-alanyl-D-alanine ligase (EC 6.3.2.10). Genes: murF (F7732_18195, A0A7V7RJ06)
  D-alanyl-D-alanine + UDP-N-acetyl-alpha-D-muramoyl-L-alanyl-gamma-D-glutamyl-meso-2,6-diaminopimelate + ATP = UDP-N-acetyl-alpha-D-muramoyl-L-alanyl-gamma-D-glutamyl-meso-2,6-diaminopimeloyl-D-alanyl-D-alanine + ADP + phosphate + H(+) [RHEA:28374]
Member: phospho-N-acetylmuramoyl-pentapeptide-transferase (EC 2.7.8.13). Genes: mraY (F7732_01760, A0A7V7UWY3)
  UDP-N-acetyl-alpha-D-muramoyl-L-alanyl-gamma-D-glutamyl-meso-2,6-diaminopimeloyl-D-alanyl-D-alanine + di-trans,octa-cis-undecaprenyl phosphate = di-trans,octa-cis-undecaprenyl diphospho-N-acetyl-alpha-D-muramoyl-L-alanyl-D-glutamyl-meso-2,6-diaminopimeloyl-D-alanyl-D-alanine + UMP [RHEA:28386]
Member: undecaprenyldiphospho-muramoylpentapeptide beta-N-acetylglucosaminyltransferase (EC 2.4.1.227). Genes: murG (F7732_01775, A0A7V7RPR6)
  di-trans,octa-cis-undecaprenyl diphospho-N-acetyl-alpha-D-muramoyl-L-alanyl-D-glutamyl-meso-2,6-diaminopimeloyl-D-alanyl-D-alanine + UDP-N-acetyl-alpha-D-glucosamine = di-trans,octa-cis-undecaprenyl diphospho-[N-acetyl-alpha-D-glucosaminyl-(1->4)]-N-acetyl-alpha-D-muramoyl-L-alanyl-D-glutamyl-meso-2,6-diaminopimeloyl-D-alanyl-D-alanine + UDP + H(+) [RHEA:31227]
Other members. Genes: F7732_10635 (A0A7V7RLD4), F7732_06500 (A0A7V7RMW0), F7732_07260 (A0A7V7RN80), F7732_05135 (A0A7V7RP11), F7732_06575 (A0A7V7RP26), F7732_01295 (A0A7V7RPK4), F7732_01745 (A0A7V7RPS0), F7732_01740 (A0A7V7RQP5), F7732_22380 (A0A7V7USG6), F7732_06810 (A0A7V7UW43)

Pathway: peptidoglycan biosynthesis (cell wall biogenesis) in Bacillus mesophilum.
